Organism: Arabidopsis lyrata. PlantSEED functional roles with their genes and reactions; genes were assigned by protein similarity to curated Arabidopsis enzymes.

UDP-arabinose 4-epimerase (EC 5.1.3.5)
  genes: 884253, 869813, 890616, 858605
  UDP-L-arabinose <=> UDP-xylose
UDP-sugar pyrophosphorylase (EC 2.7.7.64)
  genes: 495327, 482467
  UTP + H+ + beta-L-Arabinose 1-phosphate <=> PPi + UDP-L-ARABINOSE
  PPi + UDPgalacturonate <=> UTP + H+ + D-Galacturonate 1-phosphate
  UTP + H+ + 1-Phospho-alpha-D-glucuronate <=> PPi + UDPglucuronate
L-arabinokinase (EC 2.7.1.46)
  genes: 355153
  ATP + alpha-L-Arabinose <=> ADP + H+ + beta-L-Arabinose 1-phosphate

PlantSEED subsystem: UDP-L-arabinose biosynthesis.
Class: Carbohydrates
MetaCyc pathways covered: UDP-β-L-arabinose biosynthesis I (from UDP-α-D-xylose); UDP-β-L-arabinose biosynthesis II (from β-L-arabinose)